AGORA2 Bifidobacterium animalis subsp animalis YL2: Valine, leucine, and isoleucine metabolism
Organism: Bifidobacterium animalis subsp animalis YL2
20 reactions and 10 genes.

1. (R)-2,3-Dihydroxy-3-methylpentanoate:NADP+ oxidoreductase (23DHMPO), EC 1.1.1.86
   (R)-2,3-Dihydroxy-3-methylpentanoate + Nicotinamide adenine dinucleotide phosphate ⇌ (R)-3-Hydroxy-3-methyl-2-oxopentanoate + proton + Nicotinamide adenine dinucleotide phosphate - reduced  (cytosol)
   Genes: Bifidobacterium_animalis_subsp_animalis_YL2__.RAST.CDS.496

2. (S)-2-Aceto-2-hydroxybutanoate isomerase (2AHBUTI), EC 1.1.1.86, 5.4.99.3
   (S)-2-Aceto-2-hydroxybutanoate ⇌ (R)-3-Hydroxy-3-methyl-2-oxopentanoate  (cytosol)
   Genes: Bifidobacterium_animalis_subsp_animalis_YL2__.RAST.CDS.496

3. dihydroxy-acid dehydratase (2,3-dihydroxy-3-methylbutanoate) (DHAD1), EC 4.2.1.9
   (R)-2,3-Dihydroxy-3-methylbutanoate → 3-methyl-2-oxobutanoate + Water  (cytosol)
   Genes: Bifidobacterium_animalis_subsp_animalis_YL2__.RAST.CDS.1690

4. 3-methyl-2-oxobutanoate synthase (3MOBS), EC 2.3.3.13, 4.1.3.12
   3-Carboxy-3-hydroxy-4-methylpentanoate + Coenzyme A + proton ⇌ 3-methyl-2-oxobutanoate + Acetyl-CoA + Water  (cytosol)
   Genes: Bifidobacterium_animalis_subsp_animalis_YL2__.RAST.CDS.408

5. Valine Transaminase (VALTA), EC 2.6.1.42, 2.6.1.6
   2-Oxoglutarate + L-valine ⇌ 3-methyl-2-oxobutanoate + L-glutamate  (cytosol)
   Genes: Bifidobacterium_animalis_subsp_animalis_YL2__.RAST.CDS.1429

6. Valine-pyruvate aminotransferase, reversible (VPAMTr), EC 2.6.1.66
   Pyruvate + L-valine ⇌ 3-methyl-2-oxobutanoate + L-alanine  (cytosol)
   Genes: Bifidobacterium_animalis_subsp_animalis_YL2__.RAST.CDS.1021

7. Isoleucine Transaminase (ILETA), EC 2.6.1.42
   2-Oxoglutarate + L-isoleucine ⇌ 3-methyl-2-oxopentanoate + L-glutamate  (cytosol)
   Genes: Bifidobacterium_animalis_subsp_animalis_YL2__.RAST.CDS.1429

8. 2-oxoisovalerate dehydrogenase (acylating; 3-methyl-2-oxopentanoate) (OIVD3), EC 1.2.1.25
   3-methyl-2-oxopentanoate + Coenzyme A + Nicotinamide adenine dinucleotide → 2-methylbutanoyl-CoA(4-) + Carbon dioxide + Nicotinamide adenine dinucleotide - reduced  (cytosol)

9. Leucine Transaminase (LEUTA), EC 2.6.1.42, 2.6.1.6, 2.6.1.67
   2-Oxoglutarate + L-leucine ⇌ 4-methyl-2-oxopentanoate + L-glutamate  (cytosol)
   Genes: Bifidobacterium_animalis_subsp_animalis_YL2__.RAST.CDS.1429

10. 2-oxoisovalerate dehydrogenase (acylating; 4-methyl-2-oxopentaoate) (OIVD1r), EC 1.2.1.25
   4-methyl-2-oxopentanoate + Coenzyme A + Nicotinamide adenine dinucleotide ⇌ Carbon dioxide + Isovaleryl-CoA + Nicotinamide adenine dinucleotide - reduced  (cytosol)

11. Dihydroxy-acid dehydratase (2,3-dihydroxy-3-methylpentanoate) (DHAD2), EC 4.2.1.9
   (R)-2,3-Dihydroxy-3-methylpentanoate → 3-methyl-2-oxopentanoate + Water  (cytosol)
   Genes: Bifidobacterium_animalis_subsp_animalis_YL2__.RAST.CDS.1690

12. 3-isopropylmalate dehydrogenase (EC 1.1.1.85) (IPMDr)
   3-Carboxy-2-hydroxy-4-methylpentanoate + Nicotinamide adenine dinucleotide ⇌ 3-Carboxy-4-methyl-2-oxopentanoate + proton + Nicotinamide adenine dinucleotide - reduced  (cytosol)
   Genes: Bifidobacterium_animalis_subsp_animalis_YL2__.RAST.CDS.979

13. 3-isopropylmalate dehydratase (IPPMIa), EC 4.2.1.33
   3-Carboxy-2-hydroxy-4-methylpentanoate ⇌ 2-Isopropylmaleate + Water  (cytosol)
   Genes: Bifidobacterium_animalis_subsp_animalis_YL2__.RAST.CDS.379 or Bifidobacterium_animalis_subsp_animalis_YL2__.RAST.CDS.380 or (Bifidobacterium_animalis_subsp_animalis_YL2__.RAST.CDS.380 and Bifidobacterium_animalis_subsp_animalis_YL2__.RAST.CDS.379)

14. 2-isopropylmalate hydratase (IPPMIb), EC 4.2.1.33
   2-Isopropylmaleate + Water ⇌ 3-Carboxy-3-hydroxy-4-methylpentanoate  (cytosol)
   Genes: Bifidobacterium_animalis_subsp_animalis_YL2__.RAST.CDS.379 or Bifidobacterium_animalis_subsp_animalis_YL2__.RAST.CDS.380 or (Bifidobacterium_animalis_subsp_animalis_YL2__.RAST.CDS.379 and Bifidobacterium_animalis_subsp_animalis_YL2__.RAST.CDS.380)

15. ketol-acid reductoisomerase (2,3-dihydroxy-3-methylbutanoate) (KARA1), EC 1.1.1.86
   (R)-2,3-Dihydroxy-3-methylbutanoate + Nicotinamide adenine dinucleotide phosphate ⇌ (S)-2-Acetolactate + proton + Nicotinamide adenine dinucleotide phosphate - reduced  (cytosol)
   Genes: Bifidobacterium_animalis_subsp_animalis_YL2__.RAST.CDS.496

16. 2-Acetolactate pyruvate-lyase (carboxylating) (ACLS_b), EC 2.2.1.6
   (S)-2-Acetolactate + Thiamine diphosphate ⇌ Hydroxy ethyl Thiamin diphosphate + Pyruvate  (cytosol)
   Genes: Bifidobacterium_animalis_subsp_animalis_YL2__.RAST.CDS.343 and Bifidobacterium_animalis_subsp_animalis_YL2__.RAST.CDS.342

17. (S)-2-Aceto-2-hydroxybutanoate pyruvate-lyase (carboxylating) (ACHBPL), EC 2.2.1.6
   2-Oxobutanoate + Hydroxy ethyl Thiamin diphosphate ⇌ (S)-2-Aceto-2-hydroxybutanoate + Thiamine diphosphate  (cytosol)
   Genes: Bifidobacterium_animalis_subsp_animalis_YL2__.RAST.CDS.342 and Bifidobacterium_animalis_subsp_animalis_YL2__.RAST.CDS.343

18. pyruvatethiamin diphosphate acetaldehydetransferase (ACLS_a), EC 2.2.1.6
   proton + Pyruvate + Thiamine diphosphate → Carbon dioxide + Hydroxy ethyl Thiamin diphosphate  (cytosol)
   Genes: Bifidobacterium_animalis_subsp_animalis_YL2__.RAST.CDS.342 and Bifidobacterium_animalis_subsp_animalis_YL2__.RAST.CDS.343

19. (S)-2-Acetolactate isomerase (ALACI), EC 5.4.99.3, 1.1.1.86
   (S)-2-Acetolactate ⇌ 2-Oxo-3-hydroxyisovalerate  (cytosol)
   Genes: Bifidobacterium_animalis_subsp_animalis_YL2__.RAST.CDS.496

20. ketol-acid reductoisomerase (2,3-dihydroxy-3-methylbutanoate) (KARA3), EC 1.1.1.86
   (R)-2,3-Dihydroxy-3-methylbutanoate + Nicotinamide adenine dinucleotide phosphate ⇌ 2-Oxo-3-hydroxyisovalerate + proton + Nicotinamide adenine dinucleotide phosphate - reduced  (cytosol)
   Genes: Bifidobacterium_animalis_subsp_animalis_YL2__.RAST.CDS.496

Genes: Bifidobacterium_animalis_subsp_animalis_YL2__.RAST.CDS.496, Bifidobacterium_animalis_subsp_animalis_YL2__.RAST.CDS.408, Bifidobacterium_animalis_subsp_animalis_YL2__.RAST.CDS.342, Bifidobacterium_animalis_subsp_animalis_YL2__.RAST.CDS.343, Bifidobacterium_animalis_subsp_animalis_YL2__.RAST.CDS.1690, Bifidobacterium_animalis_subsp_animalis_YL2__.RAST.CDS.1429, Bifidobacterium_animalis_subsp_animalis_YL2__.RAST.CDS.979, Bifidobacterium_animalis_subsp_animalis_YL2__.RAST.CDS.379, Bifidobacterium_animalis_subsp_animalis_YL2__.RAST.CDS.380, Bifidobacterium_animalis_subsp_animalis_YL2__.RAST.CDS.1021